One subsystem of EMBL GEMs Litoreibacter albidus DSM 26922, a genome-scale metabolic model of Litoreibacter albidus DSM 26922: 97 reactions and 51 genes.
The model file names no subsystems; reactions are grouped by the subsystem or pathway that their identifiers have in BiGG, VMH, KEGG or MetaCyc, so a group may be only a fragment of its pathway.

reaction | equation | compartment | EC | gene rule | PMID
2',3'-cyclic-nucleotide phosphodiesterase (UMP) (periplasm) | 2',3'-Cyclic UMP + H2O -> 3'-UMP + H+ | periplasm | 3.1.4.16 | WP_089947600.1 | -
3'-nucleotidase (UMP) (periplasm) | 3'-UMP + H2O -> Phosphate + Uridine | periplasm | 3.1.3.6 | WP_089947600.1 | -
2',3'-cyclic-nucleotide phosphodiesterase (CMP) (periplasm) | 2',3'-Cyclic CMP + H2O -> 3'-cmp + H+ | periplasm | 3.1.4.16 | WP_089947600.1 | -
3'-nucleotidase (CMP) (periplasm) | 3'-cmp + H2O -> Cytidine + Phosphate | periplasm | 3.1.3.6 | WP_089947600.1 | -
2',3'-cyclic-nucleotide phosphodiesterase (AMP) (periplasm) | 2',3'-Cyclic AMP + H2O -> 3'-AMP + H+ | periplasm | 3.1.4.16 | WP_089947600.1 | -
3'-nucleotidase (AMP) (periplasm) | 3'-AMP + H2O -> Adenosine + Phosphate | periplasm | 3.1.3.6 | WP_089947600.1 | -
2',3'-cyclic-nucleotide phosphodiesterase (GMP) (periplasm) | 2',3'-Cyclic GMP + H2O -> 3'-GMP + H+ | periplasm | 3.1.4.16 | WP_089947600.1 | -
3'-nucleotidase (GMP) (periplasm) | 3'-GMP + H2O -> Guanosine + Phosphate | periplasm | 3.1.3.6 | WP_089947600.1 | -
Adenylate kinase | AMP + ATP <-> 2 ADP | cytosol | 2.7.4.3 | WP_089943498.1 or WP_089947399.1 | -
Adentylate kinase (GTP) | AMP + GTP <-> ADP + GDP | cytosol | 2.7.4.4 | WP_089943498.1 or WP_089947399.1 | -
Adenylate cyclase | ATP -> CAMP + Diphosphate | cytosol | 4.6.1.1 | - | -
3',5'-cyclic-nucleotide phosphodiesterase | CAMP + H2O -> AMP + H+ | cytosol | 3.1.4.53 | WP_089944636.1 | -
AMP nucleosidase | AMP + H2O -> Adenine + Alpha-D-Ribose 5-phosphate | cytosol | 3.2.2.4 | WP_089946658.1 | -
Adenine deaminase | Adenine + H+ + H2O -> Hypoxanthine + Ammonium | cytosol | 3.5.4.2 | WP_089946657.1 | -
Hypoxanthine dehydrogenase | H2O + Hypoxanthine + Nicotinamide adenine dinucleotide -> H+ + Nicotinamide adenine dinucleotide - reduced + Xanthine | cytosol | 1.17.1.4 | WP_089946853.1 or WP_089947707.1 or WP_089947708.1 or (WP_089947222.1 and WP_089947223.1) | -
Purine-nucleoside phosphorylase (Xanthosine) | Phosphate + Xanthosine <-> Alpha-D-Ribose 1-phosphate + Xanthine | cytosol | 2.4.2.1 | WP_089947319.1 | -
Purine-nucleoside phosphorylase (Adenosine) | Adenosine + Phosphate <-> Adenine + Alpha-D-Ribose 1-phosphate | cytosol | 2.4.2.1 | WP_089947319.1 | -
Adenine phosphoribosyltransferase | Adenine + 5-Phospho-alpha-D-ribose 1-diphosphate -> AMP + Diphosphate | cytosol | 2.4.2.8 | WP_089943440.1 | -
Purine-nucleoside phosphorylase (Deoxyadenosine) | Deoxyadenosine + Phosphate <-> 2-Deoxy-D-ribose 1-phosphate + Adenine | cytosol | 2.4.2.1 | WP_089947319.1 | -
Deoxyuridine phosphorylase | Deoxyuridine + Phosphate <-> 2-Deoxy-D-ribose 1-phosphate + Uracil | cytosol | 2.4.2.4 | WP_089947156.1 | -
Purine-nucleoside phosphorylase (Deoxyguanosine) | Deoxyguanosine + Phosphate <-> 2-Deoxy-D-ribose 1-phosphate + Guanine | cytosol | 2.4.2.4 | WP_089947319.1 | -
Purine-nucleoside phosphorylase (Deoxyinosine) | Deoxyinosine + Phosphate <-> 2-Deoxy-D-ribose 1-phosphate + Hypoxanthine | cytosol | 2.4.2.4 | WP_089947319.1 | -
Thymidine phosphorylase | Phosphate + Thymidine <-> 2-Deoxy-D-ribose 1-phosphate + Thymine | cytosol | 2.4.2.4 | WP_089947156.1 | -
Hypoxanthine phosphoribosyltransferase (Hypoxanthine) | Hypoxanthine + 5-Phospho-alpha-D-ribose 1-diphosphate -> IMP + Diphosphate | cytosol | 2.4.2.8 | WP_089945398.1 or WP_089946737.1 | -
5'-nucleotidase (IMP) | H2O + IMP -> Inosine + Phosphate | cytosol | 3.1.3.5 | WP_089944428.1 | -
Inosine hydrolase | H2O + Inosine -> Hypoxanthine + D-Ribose | cytosol | 3.2.2.8 | WP_089947163.1 | -
Purine-nucleoside phosphorylase (Inosine) | Inosine + Phosphate <-> Hypoxanthine + Alpha-D-Ribose 1-phosphate | cytosol | 2.4.2.15 | WP_089947319.1 | -
Purine-nucleoside phosphorylase (Guanosine) | Guanosine + Phosphate <-> Guanine + Alpha-D-Ribose 1-phosphate | cytosol | 2.4.2.15 | WP_089947319.1 | -
Guanine deaminase | Guanine + H+ + H2O -> Ammonium + Xanthine | cytosol | 3.5.4.3 | WP_089947750.1 | -
Xanthine dehydrogenase | H2O + Nicotinamide adenine dinucleotide + Xanthine -> H+ + Nicotinamide adenine dinucleotide - reduced + Urate | cytosol | 1.17.1.4 | WP_089946853.1 or WP_089947189.1 or WP_089947707.1 or WP_089947708.1 or (WP_089947222.1 and WP_089947223.1) | -
Xanthine phosphoribosyltransferase | 5-Phospho-alpha-D-ribose 1-diphosphate + Xanthine -> Diphosphate + Xanthosine 5'-phosphate | cytosol | 2.4.2.8 | WP_089945398.1 | -
5'-nucleotidase (XMP) | H2O + Xanthosine 5'-phosphate -> Phosphate + Xanthosine | cytosol | 3.1.3.5 | WP_089944428.1 or WP_089947600.1 | -
Xanthosine hydrolase | H2O + Xanthosine -> D-Ribose + Xanthine | cytosol | 3.2.2.1 | WP_089947163.1 | -
Guanine phosphoribosyltransferase | Guanine + 5-Phospho-alpha-D-ribose 1-diphosphate -> GMP + Diphosphate | cytosol | 2.4.2.8 | WP_089945398.1 or WP_089946737.1 | -
Guanylate kinase (GMP:ATP) | ATP + GMP <-> ADP + GDP | cytosol | 2.7.4.8 | WP_089945508.1 | -
5'-nucleotidase (GMP) | GMP + H2O -> Guanosine + Phosphate | cytosol | 3.1.3.5 | WP_089944428.1 or WP_089947600.1 | -
Uracil phosphoribosyltransferase | 5-Phospho-alpha-D-ribose 1-diphosphate + Uracil -> Diphosphate + UMP | cytosol | 2.4.2.9 | WP_089947153.1 | -
5'-nucleotidase (UMP) | H2O + UMP -> Phosphate + Uridine | cytosol | 3.1.3.5 | WP_089944428.1 or WP_089947600.1 | -
UMP kinase | ATP + UMP <-> ADP + UDP | cytosol | 2.7.4.4 | WP_089945478.1 or WP_089947466.1 | -
ATP amine hydrolysis (spontaneous) | ATP + H+ + H2O -> ITP + Ammonium | cytosol | 3.5.4.18 | none (spontaneous) | -
Adentylate kinase (ITP) | AMP + ITP <-> ADP + IDP | cytosol | - | WP_089943498.1 or WP_089947399.1 | -
Nucleoside-triphosphatase (ITP) | H2O + ITP -> H+ + IDP + Phosphate | cytosol | 3.6.1.5 | WP_089945875.1 | -
Nucleoside triphosphate pyrophosphorylase (itp) | H2O + ITP -> H+ + IMP + Diphosphate | cytosol | 3.6.1.8 | WP_089946561.1 | -
Cytosine deaminase | Cytosine + H+ + H2O -> Ammonium + Uracil | cytosol | 3.5.4.1 | WP_089947736.1 | -
Cytidylate kinase (CMP) | ATP + CMP <-> ADP + CDP | cytosol | 2.7.4.25 | WP_089945478.1 or WP_089947466.1 | -
Nucleoside-diphosphate kinase (ATP:CDP) | ATP + CDP <-> ADP + CTP | cytosol | 2.7.4.6 | WP_089946822.1 or WP_089947399.1 | -
Nucleoside-triphosphatase (CTP) | CTP + H2O -> CDP + H+ + Phosphate | cytosol | 3.6.1.5 | WP_089945875.1 | -
Ribonucleoside-diphosphate reductase (CDP) | CDP + Reduced thioredoxin -> DCDP + H2O + Oxidized thioredoxin | cytosol | 1.17.4.1 | WP_089945389.1 or WP_089946407.1 or WP_089947214.1 or WP_089948048.1 | -
Cytidylate kinase (dCMP) | ATP + DCMP <-> ADP + DCDP | cytosol | 2.7.4.25 | WP_089945478.1 or WP_089947466.1 | -
Nucleoside-diphosphate kinase (ATP:dCDP) | ATP + DCDP <-> ADP + DCTP | cytosol | 2.7.4.6 | WP_089946822.1 or WP_089947399.1 | -
Nucleoside triphosphate pyrophosphorylase (dctp) | DCTP + H2O -> DCMP + H+ + Diphosphate | cytosol | 3.6.1.65 | WP_089945696.1 or WP_089946600.1 or WP_089948165.1 | -
5'-nucleotidase (dCMP) | DCMP + H2O -> Deoxycytidine + Phosphate | cytosol | 3.1.3.89 | WP_089944428.1 or WP_089947600.1 | -
Deoxycytidine deaminase | Deoxycytidine + H+ + H2O -> Deoxyuridine + Ammonium | cytosol | 3.5.4.5 | WP_089947157.1 | -
Deoxyuridine kinase (ATP:Deoxyuridine) | ATP + Deoxyuridine -> ADP + DUMP + H+ | cytosol | 2.7.1.21 | WP_089947275.1 | -
5'-nucleotidase (dUMP) | DUMP + H2O -> Deoxyuridine + Phosphate | cytosol | 3.1.3.89 | WP_089944428.1 or WP_089947600.1 | -
Thymidylate synthase | DUMP + 5,10-Methylenetetrahydrofolate -> 7,8-Dihydrofolate + DTMP | cytosol | 2.1.1.45 | WP_089947856.1 | -
DTMP kinase | ATP + DTMP <-> ADP + DTDP | cytosol | 2.7.4.9 | WP_089944738.1 | -
Nucleoside-diphosphate kinase (ATP:dTDP) | ATP + DTDP <-> ADP + DTTP | cytosol | 2.7.4.6 | WP_089946822.1 or WP_089947399.1 | -
Nucleoside triphosphate pyrophosphorylase (dttp) | DTTP + H2O -> DTMP + H+ + Diphosphate | cytosol | 3.6.1.19 | WP_089945696.1 | -
5'-nucleotidase (dTMP) | DTMP + H2O -> Phosphate + Thymidine | cytosol | 3.1.3.89 | WP_089944428.1 or WP_089947600.1 | -
Thymidine kinase (ATP:thymidine) | ATP + Thymidine -> ADP + DTMP + H+ | cytosol | 2.7.1.21 | WP_089947275.1 | -
Uridylate kinase (dUMP) | ATP + DUMP <-> ADP + DUDP | cytosol | 2.7.4.9 | WP_089945478.1 | -
Nucleoside-diphosphate kinase (ATP:dUDP) | ATP + DUDP <-> ADP + DUTP | cytosol | 2.7.4.6 | WP_089946822.1 or WP_089947399.1 | -
DUTP diphosphatase | DUTP + H2O -> DUMP + H+ + Diphosphate | cytosol | 3.6.1.23 | WP_089947282.1 | -
Nucleoside triphosphate pyrophosphorylase (ctp) | CTP + H2O -> CMP + H+ + Diphosphate | cytosol | 3.6.1.8 | WP_089945696.1 or WP_089946600.1 or WP_089948165.1 | -
Diguanylate cyclase | 2 GTP -> 2 Diphosphate + Cyclic diguanosine monophosphate | cytosol | - | WP_089943630.1 or WP_089945272.1 or WP_089945337.1 or WP_089946456.1 or WP_089947186.1 or WP_089947377.1 | -
GTP amine hydrolysis (spontaneous) | GTP + H+ + H2O -> Ammonium + XTP | cytosol | - | none (spontaneous) | -
Nucleoside triphosphate pyrophosphorylase (xtp) | H2O + XTP -> H+ + Diphosphate + Xanthosine 5'-phosphate | cytosol | 3.6.1.66 | WP_089946561.1 | -
Linear diguanylate phosphodiesterase | H2O + 5-Phosphoguanylyl(3->5)guanosine -> 2 GMP + H+ | cytosol | - | - | -
Nucleoside-diphosphate kinase (ATP:GDP) | ATP + GDP <-> ADP + GTP | cytosol | 2.7.4.6 | WP_089946822.1 or WP_089947399.1 | -
Nucleoside-diphosphate kinase (ATP:UDP) | ATP + UDP <-> ADP + UTP | cytosol | 2.7.4.6 | WP_089946822.1 or WP_089947399.1 | -
Nucleoside triphosphate pyrophosphorylase (utp) | H2O + UTP -> H+ + Diphosphate + UMP | cytosol | 3.6.1.8 | WP_089945696.1 | -
Nicotinate-nucleotide adenylyltransferase | ATP + H+ + Nicotinate D-ribonucleotide <-> Deamino-NAD+ + Diphosphate | cytosol | 2.7.7.18 | WP_089947567.1 | -
5'-nucleotidase (CMP) | CMP + H2O -> Cytidine + Phosphate | cytosol | 3.1.3.91 | WP_089944428.1 or WP_089947600.1 | -
Cytidine deaminase | Cytidine + H+ + H2O -> Ammonium + Uridine | cytosol | 3.5.4.5 | WP_089947157.1 | -
5'-nucleotidase (AMP) | AMP + H2O -> Adenosine + Phosphate | cytosol | 3.1.3.5 | WP_089944428.1 or WP_089947600.1 | -
Adenosine deaminase | Adenosine + H+ + H2O -> Inosine + Ammonium | cytosol | 3.5.4.4 | WP_089947154.1 | -
Adenosine kinase | Adenosine + ATP -> ADP + AMP + H+ | cytosol | 2.7.1.74 | WP_089943498.1 or WP_089947399.1 or WP_089947512.1 | -
Nucleoside-triphosphatase (GTP) | GTP + H2O -> GDP + H+ + Phosphate | cytosol | 3.6.5.6 | WP_089945875.1 | -
Nucleoside triphosphate pyrophosphorylase (gtp) | GTP + H2O -> GMP + H+ + Diphosphate | cytosol | 3.6.1.8 | WP_089945696.1 or WP_089946600.1 | -
Nucleoside triphosphate pyrophosphorylase (atp) | ATP + H2O -> AMP + H+ + Diphosphate | cytosol | 3.6.1.8 | WP_089945696.1 | -
Ribonucleoside-diphosphate reductase (ADP) | ADP + Reduced thioredoxin -> DADP + H2O + Oxidized thioredoxin | cytosol | 1.17.4.1 | WP_089945389.1 or WP_089946407.1 or WP_089947214.1 or WP_089948048.1 | -
Deoxyadenylate kinase | ATP + DAMP <-> ADP + DADP | cytosol | 2.7.4.3 | WP_089943498.1 or WP_089946460.1 or WP_089947399.1 | -
Nucleoside-diphosphate kinase (ATP:dADP) | ATP + DADP <-> ADP + DATP | cytosol | 2.7.4.6 | WP_089946822.1 or WP_089947399.1 | -
DATP amine hydrolysis (spontaneous) | DATP + H+ + H2O -> DITP + Ammonium | cytosol | - | none (spontaneous) | -
Nucleoside triphosphate pyrophosphorylase (ditp) | DITP + H2O -> DIMP + H+ + Diphosphate | cytosol | 3.6.1.66 | WP_089946561.1 | -
5'-nucleotidase (dIMP) | DIMP + H2O -> Deoxyinosine + Phosphate | cytosol | - | WP_089944428.1 | -
Nucleoside triphosphate pyrophosphorylase (datp) | DATP + H2O -> DAMP + H+ + Diphosphate | cytosol | 3.6.1.19 | WP_089945696.1 | -
5'-nucleotidase (dAMP) | DAMP + H2O -> Deoxyadenosine + Phosphate | cytosol | 3.1.3.89 | WP_089944428.1 or WP_089947600.1 | -
Deoxyadenosine deaminase | Deoxyadenosine + H+ + H2O -> Deoxyinosine + Ammonium | cytosol | 3.5.4.4 | WP_089947154.1 | -
Ribonucleoside-diphosphate reductase (GDP) | GDP + Reduced thioredoxin -> DGDP + H2O + Oxidized thioredoxin | cytosol | 1.17.4.1 | WP_089945389.1 or WP_089946407.1 or WP_089947214.1 or WP_089948048.1 | -
Deoxyguanylate kinase (dGMP:ATP) | ATP + DGMP <-> ADP + DGDP | cytosol | 2.7.4.8 | WP_089945508.1 | -
Nucleoside-diphosphate kinase (ATP:dGDP) | ATP + DGDP <-> ADP + DGTP | cytosol | 2.7.4.6 | WP_089946822.1 or WP_089947399.1 | -
Nucleoside triphosphate pyrophosphorylase (dgtp) | DGTP + H2O -> DGMP + H+ + Diphosphate | cytosol | 3.6.1.19 | WP_089945696.1 or WP_089946600.1 | -
5'-nucleotidase (dGMP) | DGMP + H2O -> Deoxyguanosine + Phosphate | cytosol | 3.1.3.89 | WP_089944428.1 or WP_089947600.1 | -
Nucleoside triphosphate tripolyhydrolase | DGTP + H2O -> Deoxyguanosine + Inorganic triphosphate | cytosol | 3.1.5.1 | WP_089947061.1 | -
Ribonucleoside-diphosphate reductase (UDP) | Reduced thioredoxin + UDP -> DUDP + H2O + Oxidized thioredoxin | cytosol | 1.17.4.1 | WP_089945389.1 or WP_089946407.1 or WP_089947214.1 or WP_089948048.1 | -

Genes: WP_089947600.1, WP_089947154.1, WP_089946657.1, WP_089943498.1, WP_089947399.1, WP_089947512.1, WP_089943440.1, WP_089946658.1, WP_089947736.1, WP_089947157.1, WP_089945478.1, WP_089947466.1, WP_089946460.1, WP_089945508.1, WP_089943630.1, WP_089945272.1, WP_089945337.1, WP_089946456.1, WP_089947186.1, WP_089947377.1, WP_089944738.1, WP_089947275.1, WP_089947156.1, WP_089947282.1, WP_089947750.1, WP_089945398.1, WP_089946737.1, WP_089946853.1, WP_089947707.1, WP_089947708.1, WP_089947222.1, WP_089947223.1, WP_089947163.1, WP_089946822.1, WP_089947567.1, WP_089944428.1, WP_089945875.1, WP_089945696.1, WP_089946600.1, WP_089946561.1, WP_089948165.1, WP_089947061.1, WP_089944636.1, WP_089947319.1, WP_089945389.1, WP_089946407.1, WP_089947214.1, WP_089948048.1, WP_089947856.1, WP_089947153.1, WP_089947189.1

Subsystem: Nucleotide Salvage Pathway